RNA biosynthesis > RNA polymerase II-dependent transcription > transcription co-activation > TFIId complex > component TAF11
Aquilegia oxysepala, MapMan bin assignment (PLAZA 5.0)

Identifier: 15.3.4.2.7
Parent bin: RNA biosynthesis > RNA polymerase II-dependent transcription > transcription co-activation > TFIId complex

Genes assigned to this bin (1):
- Aqoxy4G00695
